Organism: Paenibacillus tyrphae. Proteins placed by automatic annotation (unreviewed entries).

Sub-pathway: D-fructose 6-phosphate from N-acetylneuraminate
Step 3 of 5: N-acylglucosamine-6-phosphate 2-epimerase (EC 5.1.3.9). Genes: nanE (ET33_10550, A0A081P0B2), nanE (ET33_09580, A0A081P1E2)
  an N-acyl-D-glucosamine 6-phosphate = an N-acyl-D-mannosamine 6-phosphate [RHEA:23932]
Step 5 of 5: glucosamine-6-phosphate deaminase (EC 3.5.99.6). Genes: nagB (ET33_01945, A0A081P485)
  alpha-D-glucosamine 6-phosphate + H2O = beta-D-fructose 6-phosphate + NH4(+) [RHEA:12172]

Pathway: N-acetylneuraminate degradation (amino-sugar metabolism) in Paenibacillus tyrphae.
